Hydrogen sulfide biosynthesis in Nocardia aurantiaca

Class: Sulfur metabolism. Proteins placed by automatic annotation (unreviewed entries).

Sub-pathway: sulfite from sulfate
Step 1 of 3: sulfate adenylyltransferase (EC 2.7.7.4); adenylyl-sulfate kinase (EC 2.7.1.25). Genes: cysC (GLP40_15015, A0A6I3KVR0)
  sulfate + ATP + H(+) = adenosine 5'-phosphosulfate + diphosphate [RHEA:18133]
  adenosine 5'-phosphosulfate + ATP = 3'-phosphoadenylyl sulfate + ADP + H(+) [RHEA:24152]
